Hopanoid biosynthesis in Bradyrhizobium pachyrhizi

Class: Secondary metabolite biosynthesis. Proteins placed by automatic annotation (unreviewed entries).

Other members. Genes: shc (GPL21_34190, A0A844SV11)
